PpGpp biosynthesis in Microlunatus elymi

Class: Purine metabolism. Proteins placed by automatic annotation (unreviewed entries).

Sub-pathway: ppGpp from GTP
Step 1 of 2: GTP diphosphokinase (EC 2.7.6.5). Genes: FOE78_13455 (A0A516Q5Z6)
  GTP + ATP = guanosine 3'-diphosphate 5'-triphosphate + AMP [RHEA:22088]
